Lysine biosynthesis II

Organism: Cannabis sativa subsp. indica
Source: Plant Reactome R-CSK-1119283; GO: obsolete L-lysine biosynthetic process via diaminopimelate and L-2-acetamido-6-oxoheptanedioate (GO:0033360)

Inferred computationally, by protein orthology, from the curated rice pathway; names of forms and residue numbers follow that pathway's proteins.

Parent pathway: Amino acid biosynthesis

Steps in order:

Step 1. aspartate kinase
L-Asp + ATP => L-aspartyl-4-phosphate + ADP
Takes place in: cytosol
Catalysed by: aspartate kinase, aspartate kinase activity (EC 2.7.2.4)
Where:
  L-Asp = L-aspartate(1-)
  L-aspartyl-4-phosphate = 4-phospho-L-aspartic acid
  aspartate kinase = any of Homologues of aspartokinase (LOC_OS03G63330.1), PK08368.1
  Homologues of aspartokinase (LOC_OS03G63330.1) = any of PK28323.1, PK12134.1
Next: step 2
Leads on, in another pathway, to: aspartate-semialdehyde dehydrogenase plastidic (in Lysine biosynthesis VI)

Step 2. aspartate-semialdehyde dehydrogenase
L-aspartyl-4-phosphate + NADPH + H+ => L-aspartate-semialdehyde + NADP+ + Pi
Takes place in: cytosol
Catalysed by: aspartate-semialdehyde dehydrogenase, aspartate-semialdehyde dehydrogenase (NADP+) activity (EC 1.2.1.11)
Where:
  L-aspartate-semialdehyde = L-aspartic 4-semialdehyde
  aspartate-semialdehyde dehydrogenase = any of PK24887.1, PK11682.1
Next: step 3
Leads on, in another pathway, to: homoserine dehydrogenase (in Homoserine biosynthesis)

Step 3. dihydrodipicolinate synthase
L-aspartate-semialdehyde + PYR => L-2,3-dihydrodipicolinate + 2 H2O
Takes place in: cytosol
Catalysed by: PK25174.1, 4-hydroxy-tetrahydrodipicolinate synthase activity (EC 4.3.3.7)
Where:
  PYR = pyruvate
  L-2,3-dihydrodipicolinate = (S)-2,3-dihydrodipicolinic acid
Next: step 4
Leads on, in another pathway, to: dihydrodipicolinate reductase plastidic (in Lysine biosynthesis VI)

Step 4. dihydrodipicolinate reductase
L-2,3-dihydrodipicolinate + NAD(P)H + H+ => tetrahydrodipicolinate + NAD(P)+
Takes place in: cytosol
Catalysed by: dihydrodipicolinate reductase, 4-hydroxy-tetrahydrodipicolinate reductase activity (EC 1.17.1.8)
Where:
  NAD(P)H = any of NADH, NADPH
  tetrahydrodipicolinate = (S)-2,3,4,5-tetrahydrodipicolinate(2-)
  NAD(P)+ = any of NAD+, NADP+
  dihydrodipicolinate reductase = any of PK02209.1, PK24887.1, PK03655.1, PK19142.1, Homologues of glyceraldehyde-3-phosphate dehydrogenase (LOC_OS04G40950.1), Homologues of glyceraldehyde-3-phosphate dehydrogenase (LOC_OS08G03290.1)
  Homologues of glyceraldehyde-3-phosphate dehydrogenase (LOC_OS04G40950.1) = any of PK15529.1, PK00344.1
  Homologues of glyceraldehyde-3-phosphate dehydrogenase (LOC_OS08G03290.1) = any of PK15529.1, PK00344.1
Leads on, in another pathway, to: diaminopimelate aminotransferase plastidic (in Lysine biosynthesis VI)

Step 5. diaminopimelate epimerase
L,L-diaminopimelate => meso-diaminopimelate
Takes place in: cytosol
Catalysed by: PK12827.1, diaminopimelate epimerase activity (EC 5.1.1.7)
Where:
  L,L-diaminopimelate = LL-2,6-diaminopimelic acid
  meso-diaminopimelate = meso-2,6-diaminopimelic acid
Next: step 6
Leads on, in another pathway, to: diaminopimelate decarboxylase plastidic (in Lysine biosynthesis VI)

Step 6. diaminopimelate decarboxylase
meso-diaminopimelate => CO2 + L-Lys
Takes place in: cytosol
Catalysed by: PK06313.1, diaminopimelate decarboxylase activity (EC 4.1.1.20)
Where:
  L-Lys = L-lysinium(1+)

Members (13): PK00344.1, PK02209.1, PK03655.1, PK06313.1, PK08368.1, PK11682.1, PK12134.1, PK12827.1, PK15529.1, PK19142.1, PK24887.1, PK25174.1, PK28323.1